EMBL GEMs Arthrobacter luteolus NBRC 107841: Central Metabolism
Organism: Arthrobacter luteolus NBRC 107841
3 reactions and 4 genes.
The model file names no subsystems; reactions are grouped by the subsystem or pathway that their identifiers have in BiGG, VMH, KEGG or MetaCyc, so a group may be only a fragment of its pathway.

1. Glycerol-3-phosphate dehydrogenase (FAD) (G3PD), EC 1.1.99.5
   Flavin adenine dinucleotide oxidized + Glycerol 3-phosphate -> Dihydroxyacetone phosphate + Flavin adenine dinucleotide reduced  (cytosol)
   Genes: WP_066300899.1

2. Inositol 2-dehydrogenase (INS2D), EC 1.1.1.18
   Myo-Inositol + Nicotinamide adenine dinucleotide -> H+ + Nicotinamide adenine dinucleotide - reduced + 2-Inosose  (cytosol)
   Genes: WP_083521603.1

3. 3-oxoacid CoA-transferase (Succinyl-CoA: acetoacetate) (OCOAT1), EC 2.8.3.5
   Acetoacetate + Succinyl-CoA -> Acetoacetyl-CoA + Succinate  (cytosol)
   Genes: WP_066302610.1 and WP_066302611.1